Protein biosynthesis > organelle machinery > plastidial ribosome > small ribosomal subunit proteome > component psRPS17
Fragaria vesca, MapMan bin assignment (PLAZA 5.0)

Identifier: 17.7.2.2.17
Parent bin: Protein biosynthesis > organelle machinery > plastidial ribosome > small ribosomal subunit proteome

Genes assigned to this bin (1):
- FvH4_6g31770
